Pathway: O-Antigen nucleotide sugar biosynthesis - Corynebacterium singulare
KEGG pathway csx00541
Organism: Corynebacterium singulare (Prokaryotes > Bacteria > Actinomycetota > Corynebacterium)
Genes are placed on KEGG's reference pathway by orthology. The organism may not use every step.
Class: Metabolism > Glycan biosynthesis and metabolism

dTDP-L-Rha biosynthesis, Glc-1P => dTDP-L-Rha (module M00793, complete in this genome):
1. D-Glucose 1-phosphate => dTDP-glucose. dTTP + D-Glucose 1-phosphate <=> Diphosphate + dTDP-glucose (R02328, EC 2.7.7.24). Catalysed by glucose-1-phosphate thymidylyltransferase: rmlA (CSING_01465).
2. dTDP-glucose => dTDP-4-oxo-6-deoxy-D-glucose. dTDP-glucose <=> dTDP-4-oxo-6-deoxy-D-glucose + H2O (R06513, EC 4.2.1.46). Catalysed by dTDP-glucose 4,6-dehydratase: rmlB (CSING_01475).
3. dTDP-4-oxo-6-deoxy-D-glucose <=> dTDP-4-dehydro-beta-L-rhamnose (R06514, EC 5.1.3.13). Catalysed by dTDP-4-dehydrorhamnose 3,5-epimerase/reductase: rmlD (CSING_01470).
4. dTDP-4-dehydro-beta-L-rhamnose => dTDP-L-rhamnose. dTDP-L-rhamnose + NADP+ <=> dTDP-4-dehydro-beta-L-rhamnose + NADPH + H+ (R02777, EC 1.1.1.133). Catalysed by dTDP-4-dehydrorhamnose 3,5-epimerase/reductase: rmlD.

UDP-ManNAcA biosynthesis, UDP-GlcNAc => UDP-ManNAcA (module M01014, complete in this genome):
1. UDP-N-acetyl-alpha-D-glucosamine <=> UDP-N-acetyl-D-mannosamine (R00420, EC 5.1.3.14). Catalysed by UDP-N-acetylglucosamine 2-epimerase (non-hydrolysing): wecB (CSING_09925).
2. UDP-N-acetyl-D-mannosamine => UDP-N-acetyl-D-mannosaminouronate. UDP-N-acetyl-D-mannosamine + 2 NAD+ + H2O <=> UDP-N-acetyl-D-mannosaminouronate + 2 NADH + 2 H+ (R03317, EC 1.1.1.336). Catalysed by UDP-N-acetyl-D-mannosaminuronic acid dehydrogenase: epsD (CSING_09890).

Further reactions:
- UDP-glucose => UDP-glucuronate. UDP-glucose + H2O + 2 NAD+ <=> UDP-glucuronate + 2 NADH + 2 H+ (R00286, EC 1.1.1.22). Catalysed by UDPglucose 6-dehydrogenase: CSING_12185.
- D-Glucose 1-phosphate <=> UDP-glucose. UTP + D-Glucose 1-phosphate <=> Diphosphate + UDP-glucose (R00289, EC 2.7.7.9). Catalysed by UTP--glucose-1-phosphate uridylyltransferase: galU2 (CSING_09805), galU (CSING_04665).
- N-Acetyl-alpha-D-glucosamine 1-phosphate => UDP-N-acetyl-alpha-D-glucosamine. UTP + N-Acetyl-alpha-D-glucosamine 1-phosphate <=> Diphosphate + UDP-N-acetyl-alpha-D-glucosamine (R00416, EC 2.7.7.23). Catalysed by bifunctional UDP-N-acetylglucosamine pyrophosphorylase / glucosamine-1-phosphate N-acetyltransferase: glmU (CSING_04910).

Other genes on the map:
- galE1 (CSING_09850): nucleoside-diphosphate-sugar epimerase [K01784; EC 5.1.3.2]
- galE (CSING_08000): UDP-glucose-4-epimerase GalE [K01784; EC 5.1.3.2]
- glf (CSING_12455): UDP-galactopyranose mutase [K01854; EC 5.4.99.9]
- manA (CSING_03735): mannose-6-phosphate isomerase, type 1 [K01809; EC 5.3.1.8]
- manB (CSING_03695): phosphomannomutase [K01840; EC 5.4.2.8]

Modules complete in this genome:
- dTDP-L-Rha biosynthesis, Glc-1P => dTDP-L-Rha (M00793)
- UDP-ManNAcA biosynthesis, UDP-GlcNAc => UDP-ManNAcA (M01014)
